NAD(+) biosynthesis in Marinomonas alcarazii

Class: Cofactor biosynthesis. Proteins placed by automatic annotation (unreviewed entries).

Sub-pathway: iminoaspartate from L-aspartate (oxidase route)
Step 1 of 1: L-aspartate oxidase (EC 1.4.3.16). Genes: DFP75_11224 (A0A318UQS2)
  L-aspartate + O2 = iminosuccinate + H2O2 [RHEA:25876]

Sub-pathway: nicotinate D-ribonucleotide from quinolinate
Step 1 of 1: nicotinate-nucleotide diphosphorylase (carboxylating) (EC 2.4.2.19). Genes: DFP75_101968 (A0A318VB29)
  nicotinate beta-D-ribonucleotide + CO2 + diphosphate = quinolinate + 5-phospho-alpha-D-ribose 1-diphosphate + 2 H(+) [RHEA:12733]

Sub-pathway: deamido-NAD(+) from nicotinate D-ribonucleotide
Step 1 of 1: nicotinate-nucleotide adenylyltransferase (EC 2.7.7.18). Genes: nadD (DFP75_101294, A0A318VKM9)
  nicotinate beta-D-ribonucleotide + ATP + H(+) = deamido-NAD(+) + diphosphate [RHEA:22860]

Sub-pathway: NAD(+) from deamido-NAD(+) (L-Gln route)
Step 1 of 1: NAD(+) synthase (glutamine-hydrolyzing) (EC 6.3.5.1). Genes: nadE (DFP75_102204, A0A318V3F4)
  deamido-NAD(+) + L-glutamine + ATP + H2O = L-glutamate + AMP + diphosphate + NAD(+) + H(+) [RHEA:24384]

Not placed at a step:
Other members. Genes: DFP75_101861 (A0A318VA36)
